Organism: Tetradesmus obliquus. Proteins placed by automatic annotation (unreviewed entries).

Member: ribulose-phosphate 3-epimerase (EC 5.1.3.1). Genes: BQ4739_LOCUS13824 (A0A383W972)
  D-ribulose 5-phosphate = D-xylulose 5-phosphate [RHEA:13677]
Other members. Genes: BQ4739_LOCUS497 (A0A383V2T6), BQ4739_LOCUS413 (A0A383V639)

Pathway: glycerol degradation via glycerol kinase pathway (polyol metabolism) in Tetradesmus obliquus.
